Starch and sucrose metabolism in Vibrio splendidus
Subsystem of Vibrio_splendidus_S52_bc47__testmultiplegenomes_RAST_fbamodel_SEED_model (TheMEMOLab/SalmonMicrobialGenomeAtlas_SMGA), a genome-scale metabolic model of Vibrio splendidus. It holds 7 reactions and 7 genes.
The model file names no subsystems; reactions are grouped by the subsystem or pathway that their identifiers have in BiGG, VMH, KEGG or MetaCyc, so a group may be only a fragment of its pathway.

reaction | equation | compartment | EC | gene rule | PMID
ATP alpha D glucose 1 phosphate adenylyltransferase | ATP + Glucose-1-phosphate → PPi + ADPglucose | cytosol_0 | 2.7.7.27 | Vibrio_splendidus_S52_bc47__testmultiplegenomes.RAST.CDS.2121 or Vibrio_splendidus_S52_bc47__testmultiplegenomes.RAST.CDS.3991 | -
Maltose phosphate 1 beta D glucosyltransferase | Phosphate + Maltose ⇌ D-Glucose + beta-D-Glucose 1-phosphate | cytosol_0 | 2.4.1.8 | Vibrio_splendidus_S52_bc47__testmultiplegenomes.RAST.CDS.4535 | -
Amylomaltase (maltotetraose) | Maltose + Maltotetraose ⇌ D-Glucose + Maltopentaose | cytosol_0 | 2.4.1.25, 2.4.1.8, 3.2.1.20 | Vibrio_splendidus_S52_bc47__testmultiplegenomes.RAST.CDS.4536 | -
Amylomaltase (maltopentaose) | Maltose + Maltopentaose ⇌ D-Glucose + Maltohexaose | cytosol_0 | 2.4.1.25, 2.4.1.8, 3.2.1.20 | Vibrio_splendidus_S52_bc47__testmultiplegenomes.RAST.CDS.4536 | -
alpha,alpha-Trehalose-6-phosphate phosphoglucohydrolase | H2O + Trehalose 6-phosphate ⇌ D-Glucose + D-glucose-6-phosphate | cytosol_0 | 3.2.1.122, 3.2.1.93 | Vibrio_splendidus_S52_bc47__testmultiplegenomes.RAST.CDS.1769 | -
Amylomaltase (maltotriose) | Maltose + Amylotriose ⇌ D-Glucose + Maltotetraose | cytosol_0 | 2.4.1.25, 2.4.1.8, 3.2.1.20 | Vibrio_splendidus_S52_bc47__testmultiplegenomes.RAST.CDS.4536 | -
cellobiose glucohydrolase | H2O + CELB → 2 D-Glucose | cytosol_0 | 3.2.1.21, 3.2.1.74 | Vibrio_splendidus_S52_bc47__testmultiplegenomes.RAST.CDS.2189 or Vibrio_splendidus_S52_bc47__testmultiplegenomes.RAST.CDS.2188 | -

Genes: Vibrio_splendidus_S52_bc47__testmultiplegenomes.RAST.CDS.4536, Vibrio_splendidus_S52_bc47__testmultiplegenomes.RAST.CDS.2121, Vibrio_splendidus_S52_bc47__testmultiplegenomes.RAST.CDS.3991, Vibrio_splendidus_S52_bc47__testmultiplegenomes.RAST.CDS.4535, Vibrio_splendidus_S52_bc47__testmultiplegenomes.RAST.CDS.1769, Vibrio_splendidus_S52_bc47__testmultiplegenomes.RAST.CDS.2189, Vibrio_splendidus_S52_bc47__testmultiplegenomes.RAST.CDS.2188